Organism: Danio rerio

Inferred computationally, by protein orthology, from the curated human pathway; names of forms and residue numbers follow that pathway's proteins.

Steps, following the curated links (steps without a link are placed after those that make their inputs), forming a cycle whose starting point here is arbitrary:

(1) CNDP2:2Mn2+ dimer hydrolyses CysGly
Reaction: CysGly + H2O => L-glycine + L-Cys
Compartment: cytosol
Catalysed by: CNDP2:2Mn2+ dimer, carboxypeptidase activity (EC 3.4.17.11)
Where:
  CysGly = L-cysteinylglycine zwitterion
  L-glycine = glycine zwitterion
  L-Cys = L-cysteine zwitterion
  CNDP2:2Mn2+ dimer = complex of 2 CNDP2, 4 Mn2+
Evidence (PubMed): 12473676
Next: step 2

(2) GSS:Mg2+ dimer synthesizes GSH
Reaction: gGluCys + L-glycine + ATP => Pi + GSH + ADP
Compartment: cytosol
Catalysed by: GSS:Mg2+ dimer, glutathione synthase activity (EC 6.3.2.3)
Inhibited by: GSH
Where:
  gGluCys = L-gamma-glutamyl-L-cysteinate(1-)
  GSH = glutathionate(1-)
  GSS:Mg2+ dimer = complex of 2 F1RC64, 2 Mg2+
Evidence (PubMed): 7646467, 10369661
Next: step 3
Leads on, in another pathway, to: Glutathione conjugation of cytosolic substrates; MGST trimers conjugate GSH with luminal substrates; GSTs transfer GSH to NAPQI to form APAP-SG

(3) CHAC1,2 cleaves GSH to OPRO and CysGly
Reaction: GSH => OPRO + CysGly
Compartment: cytosol
Catalysed by: CHAC1,2, glutathione specific gamma-glutamylcyclotransferase activity (EC 4.3.2.7)
Where:
  OPRO = 5-oxo-L-prolinate
  CHAC1,2 = any of CHAC1, CHAC2
Evidence (PubMed): 19109178, 25931127
Next: step 1, step 6

(4) GGT dimers hydrolyse GSH
Reaction: GSH + H2O => CysGly + L-Glu
Compartment: extracellular region
Catalysed by: GGT dimers [plasma membrane], glutathione gamma-glutamate hydrolase (EC 3.4.19.13)
Where:
  L-Glu = L-glutamate(1-)
  GGT dimers = any of GGT1 dimer, GGT5 dimer, GGT3P dimer
  GGT1 dimer = complex of Homologues of GGT1(381-569), Homologues of GGT1(1-380)
  Homologues of GGT1(381-569) = any of GGT1(381-569) homologue F8W3T7, GGT1(381-569) homologue F8W5P0
  Homologues of GGT1(1-380) = any of GGT1(1-380) homologue F8W3T7, GGT1(1-380) homologue F8W5P0
  GGT5 dimer = complex of GGT5(388-586) (ggt5a), GGT5(1-387) (ggt5a)
  GGT3P dimer = complex of Homologues of GGT3P(381-568), Homologues of GGT1(1-380)
  Homologues of GGT3P(381-568) = any of GGT3P(381-568) homologue F8W3T7, GGT3P(381-568) homologue F8W5P0
Evidence (PubMed): 8813074, 2573352, 21712391, 19463, 23682772, 9080, 18357469, 17924658

(5) GGCT transforms gGluCys to OPRO
Reaction: gGluCys => OPRO + L-Cys
Compartment: cytosol
Catalysed by: GGCT dimer, gamma-glutamylcyclotransferase activity (EC 4.3.2.9)
Where:
  GGCT dimer = complex of 2 GGCT (ggcta)
Evidence (PubMed): 18515354, 17932939
Next: step 6

(6) OPLAH hydrolyses OPRO to L-Glu
Reaction: OPRO + ATP + 2 H2O => L-Glu + Pi + ADP
Compartment: cytosol
Catalysed by: OPLAH, 5-oxoprolinase (ATP-hydrolyzing) activity (EC 3.5.2.9)
Where:
  OPLAH (as a complex) = complex of 2 OPLAH
Evidence (PubMed): 9516961

Genes (9): F1RC64, F8W3T7, F8W5P0, chac1, chac2, cndp2, ggcta, ggt5a, oplah

These steps make up the pathway: Glutathione synthesis and recycling
Reactome R-DRE-174403; GO: glutathione metabolic process (GO:0006749)

Parent pathway: Glutathione conjugation

Evidence (PubMed): 3053703